Ubiquinone and other terpenoid-quinone biosynthesis - Schistosoma mansoni
KEGG pathway smm00130
Organism: Schistosoma mansoni (Eukaryotes > Animals > other Protostomes > Flatworms)
Projected from a reference pathway through KEGG orthologs, so not all of it need apply to this organism.
Class: Metabolism > Metabolism of cofactors and vitamins

Ubiquinone (UQ), also called coenzyme Q, and plastoquinone (PQ) are electron carriers in oxidative phosphorylation and photosynthesis, respectively. The quinoid nucleus of ubiquinone is derived from the shikimate pathway; 4-hydroxybenzoate is directly formed from chorismate in bacteria, while it can be formed from either chorismate or tyrosine in yeast. The following biosynthesis of terpenoid moiety involves reactions of prenylation, decarboxylation, and three hydroxylations alternating with three methylations. The order of these reactions are somewhat different between bacteria and yeast. Phylloquinone (vitamin K1), menaquinone (vitamin K2), and tocopherol (vitamin E) are fat-soluble vitamins. Phylloquinone is a compound present in all photosynthetic plants serving as a cofactor for photosystem I-mediated electron transport. Menaquinone is an obligatory component of the electron-transfer pathway in bacteria.

## Ubiquinone biosynthesis, eukaryotes, 4-hydroxybenzoate + polyprenyl-PP => ubiquinone (module M00128, partly present)
1. 4-Hydroxybenzoate + all-trans-Polyprenyl diphosphate => 4-Hydroxy-3-polyprenylbenzoate. Reaction R05000. No gene is listed for this step.
2. 4-Hydroxy-3-polyprenylbenzoate => 3,4-Dihydroxy-5-polyprenylbenzoate. 4-Hydroxy-3-polyprenylbenzoate + 2 Reduced [2Fe-2S] ferredoxin + Oxygen + 2 H+ <=> 3,4-Dihydroxy-5-polyprenylbenzoate + 2 Oxidized [2Fe-2S] ferredoxin + H2O (R08770, EC 1.14.15.45). Catalysed by 4-hydroxy-3-polyprenylbenzoate 5-hydroxylase / 2-methoxy-6-polyprenylphenol 4-hydroxylase: Smp_153460.
3. 3,4-Dihydroxy-5-polyprenylbenzoate => 3-Methoxy-4-hydroxy-5-polyprenylbenzoate. 3,4-Dihydroxy-5-polyprenylbenzoate + S-Adenosyl-L-methionine <=> 3-Methoxy-4-hydroxy-5-polyprenylbenzoate + S-Adenosyl-L-homocysteine (R08771, EC 2.1.1.114). Catalysed by polyprenyldihydroxybenzoate methyltransferase / 3-demethylubiquinol 3-O-methyltransferase: Smp_029060.
4. 3-Methoxy-4-hydroxy-5-polyprenylbenzoate => 2-Polyprenyl-6-methoxyphenol. 3-Methoxy-4-hydroxy-5-polyprenylbenzoate <=> 2-Polyprenyl-6-methoxyphenol + CO2 (R08772, EC 4.1.1.130). Catalysed by 4-hydroxy-3-methoxy-5-polyprenylbenzoate decarboxylase: Smp_001430.
5. 2-Polyprenyl-6-methoxyphenol => 2-Methoxy-6-all-trans-polyprenyl-1,4-benzoquinol. 2-Polyprenyl-6-methoxyphenol + 2 Reduced [2Fe-2S] ferredoxin + Oxygen + 2 H+ <=> 2-Methoxy-6-all-trans-polyprenyl-1,4-benzoquinol + 2 Oxidized [2Fe-2S] ferredoxin + H2O (R13426, EC 1.14.15.46). Catalysed by 4-hydroxy-3-polyprenylbenzoate 5-hydroxylase / 2-methoxy-6-polyprenylphenol 4-hydroxylase: Smp_153460.
6. 2-Methoxy-6-all-trans-polyprenyl-1,4-benzoquinol => 5-Methoxy-2-methyl-3-(all-trans-polyprenyl)benzene-1,4-diol. S-Adenosyl-L-methionine + 2-Methoxy-6-all-trans-polyprenyl-1,4-benzoquinol <=> S-Adenosyl-L-homocysteine + 5-Methoxy-2-methyl-3-(all-trans-polyprenyl)benzene-1,4-diol (R09737, EC 2.1.1.201). Catalysed by 2-methoxy-6-polyprenyl-1,4-benzoquinol methylase: Smp_021910.
7. 5-Methoxy-2-methyl-3-(all-trans-polyprenyl)benzene-1,4-diol <=> 2-Polyprenyl-3-methyl-6-methoxy-1,4-benzoquinone. Reaction R13456. No gene is listed for this step.
8. 2-Polyprenyl-3-methyl-6-methoxy-1,4-benzoquinone => 2-Polyprenyl-3-methyl-5-hydroxy-6-methoxy-1,4-benzoquinone. Reaction R13408. No gene is listed for this step.
9. 2-Polyprenyl-3-methyl-5-hydroxy-6-methoxy-1,4-benzoquinone <=> Ubiquinone. 2-Polyprenyl-3-methyl-5-hydroxy-6-methoxy-1,4-benzoquinone + S-Adenosyl-L-methionine <=> Ubiquinone + S-Adenosyl-L-homocysteine (R08781, EC 2.1.1.64). Catalysed by polyprenyldihydroxybenzoate methyltransferase / 3-demethylubiquinol 3-O-methyltransferase: Smp_029060.

## Further reactions
  5-Methoxy-2-methyl-3-(all-trans-polyprenyl)benzene-1,4-diol => 3-Demethylubiquinol. 5-Methoxy-2-methyl-3-(all-trans-polyprenyl)benzene-1,4-diol + Reduced acceptor + Oxygen <=> 3-Demethylubiquinol + Acceptor + H2O (R12067, EC 1.14.99.60). Catalysed by 3-demethoxyubiquinol 3-hydroxylase: Smp_180060.
  Links 2-Polyprenyl-3-methyl-6-methoxy-1,4-benzoquinone and 2-Polyprenyl-3-methyl-5-hydroxy-6-methoxy-1,4-benzoquinone. 2-Polyprenyl-3-methyl-6-methoxy-1,4-benzoquinone + Reduced acceptor + Oxygen <=> 2-Polyprenyl-3-methyl-5-hydroxy-6-methoxy-1,4-benzoquinone + Acceptor + H2O (R08775, EC 1.14.13.-). Catalysed by 3-demethoxyubiquinol 3-hydroxylase: Smp_180060.
  2-Hexaprenyl-3-methyl-5-hydroxy-6-methoxy-1,4-benzoquinone => Ubiquinone. 2-Hexaprenyl-3-methyl-5-hydroxy-6-methoxy-1,4-benzoquinone + S-Adenosyl-L-methionine <=> Ubiquinone-6 + S-Adenosyl-L-homocysteine (R02175, EC 2.1.1.64). Catalysed by polyprenyldihydroxybenzoate methyltransferase / 3-demethylubiquinol 3-O-methyltransferase: Smp_029060.
  S-Adenosyl-L-methionine + 3-Demethylubiquinone-9 <=> S-Adenosyl-L-homocysteine + Ubiquinone-9 (R07235, EC 2.1.1.64). Catalysed by polyprenyldihydroxybenzoate methyltransferase / 3-demethylubiquinol 3-O-methyltransferase: Smp_029060.
  2-Polyprenyl-6-methoxyphenol + Oxygen <=> 2-Polyprenyl-6-methoxy-1,4-benzoquinone + H2O (R08773, EC 1.14.13.-). Catalysed by 4-hydroxy-3-polyprenylbenzoate 5-hydroxylase / 2-methoxy-6-polyprenylphenol 4-hydroxylase: Smp_153460.
  2-Polyprenyl-6-methoxy-1,4-benzoquinone + S-Adenosyl-L-methionine <=> 2-Polyprenyl-3-methyl-6-methoxy-1,4-benzoquinone + S-Adenosyl-L-homocysteine (R08774). Catalysed by 2-methoxy-6-polyprenyl-1,4-benzoquinol methylase: Smp_021910.
